A KEGG organism pathway
Organism: Mycobacterium senriense (Prokaryotes > Bacteria > Actinomycetota > Mycobacterium)
Genes are placed on KEGG's reference pathway by orthology. The organism may not use every step.
Only part of this genome's gene assignments is listed here.

Reaction sequence 1:
(1) D-Glucose 1-phosphate => dTDP-glucose. dTTP + D-Glucose 1-phosphate <=> Diphosphate + dTDP-glucose (R02328, EC 2.7.7.24). Catalysed by glucose-1-phosphate thymidylyltransferase: rmlA (MTY59_10440).
(2) dTDP-glucose => dTDP-4-oxo-6-deoxy-D-glucose. dTDP-glucose <=> dTDP-4-oxo-6-deoxy-D-glucose + H2O (R06513, EC 4.2.1.46). Catalysed by dTDP-glucose 4,6-dehydratase: rmlB (MTY59_06330).
(3) dTDP-4-oxo-6-deoxy-D-glucose <=> dTDP-4-dehydro-beta-L-rhamnose (R06514, EC 5.1.3.13). Catalysed by dTDP-4-dehydrorhamnose 3,5-epimerase: rmlC (MTY59_06340), rfbC (MTY59_29550).
(4) dTDP-4-dehydro-beta-L-rhamnose => dTDP-L-rhamnose. dTDP-L-rhamnose + NADP+ <=> dTDP-4-dehydro-beta-L-rhamnose + NADPH + H+ (R02777, EC 1.1.1.133). Catalysed by dTDP-4-dehydrorhamnose reductase: rmlD (MTY59_04300).

Further reactions:
- dTDP-6-deoxy-beta-L-talose <=> dTDP-L-rhamnose (R10279, EC 5.1.3.25). Catalysed by dTDP-L-rhamnose 4-epimerase: galE3 (MTY59_08380), MTY59_48350.

This pathway is Polyketide sugar unit biosynthesis - Mycobacterium senriense.
KEGG pathway mser00523
Class: Metabolism > Metabolism of terpenoids and polyketides

Modules complete in this genome:
- dTDP-L-Rha biosynthesis, Glc-1P => dTDP-L-Rha (M00793)
